One subsystem of EMBL GEMs Leptolinea tardivitalis YMTK 2, a genome-scale metabolic model of Leptolinea tardivitalis YMTK 2: 28 reactions and 24 genes.
The model file names no subsystems; reactions are grouped by the subsystem or pathway that their identifiers have in BiGG, VMH, KEGG or MetaCyc, so a group may be only a fragment of its pathway.

- N2-Acetyl-L-ornithine + H2O => Acetate + Ornithine in the cytosol. Acetylornithine deacetylase (EC 3.5.1.16), encoded by WP_062421510.1 or WP_062422490.1.
- Carbamoyl phosphate + Ornithine <=> L-Citrulline + H+ + Phosphate in the cytosol. Ornithine carbamoyltransferase (EC 2.1.3.3), encoded by WP_062421558.1 or WP_062423341.1.
- L-Aspartate + ATP + L-Citrulline => AMP + N(omega)-(L-Arginino)succinate + H+ + Diphosphate in the cytosol. Argininosuccinate synthase (EC 6.3.4.5), encoded by WP_062422403.1 or WP_062422404.1.
- N(omega)-(L-Arginino)succinate <=> L-Arginine + Fumarate in the cytosol. Argininosuccinate lyase (EC 4.3.2.1), encoded by WP_062422404.1.
- 2-Oxoglutarate + Ornithine => L-Glutamate + L-Glutamate 5-semialdehyde in the cytosol. Ornithine transaminase (EC 2.6.1.13), encoded by WP_062423342.1.
- L-Glutamate 5-semialdehyde => 1-Pyrroline-5-carboxylate + H+ + H2O in the cytosol. L-glutamate 5-semialdehyde dehydratase (spontaneous), spontaneous (no gene).
- 1-Pyrroline-5-carboxylate + 2 H2O + NAD+ => L-Glutamate + H+ + NADH in the cytosol. 1-pyrroline-5-carboxylate dehydrogenase (EC 1.5.1.12), encoded by WP_062420251.1.
- Acetyl-CoA + L-Glutamate => N-Acetyl-L-glutamate + CoA + H+ in the cytosol. N-acetylglutamate synthase (EC 2.3.1.1), no gene assigned.
- N-Acetyl-L-glutamate + ATP => N-Acetyl-L-glutamyl 5-phosphate + ADP in the cytosol. Acetylglutamate kinase (EC 2.7.2.8), encoded by WP_062423095.1.
- N-Acetyl-L-glutamate 5-semialdehyde + NADP+ + Phosphate <=> N-Acetyl-L-glutamyl 5-phosphate + H+ + NADPH in the cytosol. N-acetyl-g-glutamyl-phosphate reductase (EC 1.2.1.38), encoded by WP_062423094.1.
- N2-Acetyl-L-ornithine + 2-Oxoglutarate <=> N-Acetyl-L-glutamate 5-semialdehyde + L-Glutamate in the cytosol. Acetylornithine transaminase (EC 2.6.1.11), encoded by WP_081420018.1.
- N-Acetyl-L-glutamate 5-semialdehyde + H2O => Acetate + L-Glutamate 5-semialdehyde in the cytosol. N-acetylornithine deacetylase, encoded by WP_062421510.1 or WP_062422490.1.
- ATP + L-Glutamate => ADP + L-Glutamate 5-phosphate in the cytosol. Glutamate 5-kinase (EC 2.7.2.11), encoded by WP_062421023.1.
- L-Glutamate 5-phosphate + H+ + NADPH => L-Glutamate 5-semialdehyde + NADP+ + Phosphate in the cytosol. Glutamate-5-semialdehyde dehydrogenase (EC 1.2.1.41), encoded by WP_062421022.1.
- 1-Pyrroline-5-carboxylate + 2 H+ + NADPH => NADP+ + L-Proline in the cytosol. Pyrroline-5-carboxylate reductase (EC 1.5.1.2), encoded by WP_062421113.1.
- FAD + L-Proline => 1-Pyrroline-5-carboxylate + FADH2 + H+ in the cytosol. Proline dehydrogenase (EC 1.5.99.8), encoded by WP_062420251.1.
- 1-Pyrroline-5-carboxylate + 2 H+ + NADH => NAD+ + L-Proline in the cytosol. Pyrroline-5-carboxylate reductase(nadh) (EC 1.5.99.8), encoded by WP_062421113.1.
- S-Adenosyl-L-methionine + H+ => S-Adenosylmethioninamine + CO2 in the cytosol. Adenosylmethionine decarboxylase (EC 4.1.1.50), no gene assigned.
- S-Adenosylmethioninamine + Putrescine => 5-Methylthioadenosine + H+ + Spermidine in the cytosol. Spermidine synthase (EC 2.5.1.16), encoded by WP_062420417.1.
- 5-Methylthioadenosine + H2O => 5-Methylthio-D-ribose + Adenine in the cytosol. Methylthioadenosine nucleosidase (EC 3.2.2.9), encoded by WP_081419967.1.
- 5-Methylthioadenosine + Phosphate => Adenine + 5-Methylthio-5-deoxy-D-ribose 1-phosphate in the cytosol. 5  methylthioadenosine phosphorylase (EC 2.4.2.28), encoded by WP_062420369.1.
- 5-Methylthio-5-deoxy-D-ribose 1-phosphate <=> 5-Methylthio-5-deoxy-D-ribulose 1-phosphate in the cytosol. 5-methylthioribose-1-phosphate isomerase (EC 5.3.1.23), encoded by WP_062421147.1 or WP_062421437.1.
- 5-Methylthio-5-deoxy-D-ribulose 1-phosphate => H2O + 2,3-diketo-5-methylthio-1-phosphopentane in the cytosol. 5-Methylthio-5-deoxy-D-ribulose 1-phosphate dehydratase (EC 4.2.1.109), no gene assigned.
- 3 H2O + 2,3-diketo-5-methylthio-1-phosphopentane => Formate + 6 H+ + Phosphate + 2-keto-4-methylthiobutyrate in the cytosol. 2 3 diketo 5 methylthio 1 phosphopentane degradation reaction, no gene assigned.
- 2 ATP + L-Glutamine + H2O + Bicarbonate => 2 ADP + Carbamoyl phosphate + L-Glutamate + 2 H+ + Phosphate in the cytosol. Carbamoyl-phosphate synthase (glutamine-hydrolysing) (EC 6.3.5.5), encoded by WP_062421729.1 or WP_062421730.1 or WP_081419915.1 or (WP_062421729.1 and WP_062421730.1).
- 2-Oxoglutarate + Putrescine => 4-Aminobutanal + L-Glutamate in the cytosol. Putrescine Transaminase (EC 2.6.1.82), no gene assigned.
- 4-Aminobutanal + H2O + NAD+ => 4-Aminobutanoate + 2 H+ + NADH in the cytosol. Aminobutyraldehyde dehydrogenase (EC 1.2.1.3), encoded by WP_062421809.1.
- H2O + NAD+ + Succinic semialdehyde => 2 H+ + NADH + Succinate in the cytosol. Succinate-semialdehyde dehydrogenase (NAD) (EC 1.2.1.24), encoded by WP_081419981.1.

Subsystem: Arginine and proline metabolism